Cysteine biosynthesis I

Organism: Digitaria exilis
Source: Plant Reactome R-DEX-1119331; GO: L-cysteine biosynthetic process (GO:0019344)

Inferred computationally, by protein orthology, from the curated rice pathway; names of forms and residue numbers follow that pathway's proteins.

Parent pathway: Amino acid biosynthesis

Steps in order:

Reaction 1: Serine O-acetyltransferase
Reaction: L-Ser + Ac-CoA => OAcSer + CoA-SH
Location: cytosol
Enzyme or catalyst: Serine O-acetyltransferase, L-serine O-acetyltransferase activity (EC 2.3.1.30)
Where:
  L-Ser = L-serine zwitterion
  Ac-CoA = acetyl-CoA(4-)
  OAcSer = O-acetyl-L-serine
  CoA-SH = coenzyme A(4-)
  Serine O-acetyltransferase = any of Dexi5B01G0025660, Homologues of serine O-acetyltransferase (LOC_OS03G04140.1)
  Homologues of serine O-acetyltransferase (LOC_OS03G04140.1) = any of Dexi9B01G0047340, Dexi9A01G0047930
Followed by: step 2

Reaction 2: Cysteine synthase
Reaction: OAcSer + H2S => L-Cys + CH3COO-
Location: cytosol
Enzyme or catalyst: Cysteine synthase, cysteine synthase activity (EC 2.5.1.47)
Where:
  H2S = hydrosulfide
  L-Cys = L-cysteine zwitterion
  CH3COO- = acetic acid
  Cysteine synthase = any of Homologues of cysteine synthase (LOC_OS12G42980.1), Homologues of cysteine synthase (LOC_OS01G74650.1)
  Homologues of cysteine synthase (LOC_OS12G42980.1) = any of Dexi3A01G0036000, Dexi3A01G0035990, Dexi3B01G0037920, Dexi3A01G0036010, Dexi3B01G0037940, Dexi3B01G0037930
  Homologues of cysteine synthase (LOC_OS01G74650.1) = any of Dexi5A01G0010680, Dexi5B01G0010920

Genes (11): Dexi3A01G0035990, Dexi3A01G0036000, Dexi3A01G0036010, Dexi3B01G0037920, Dexi3B01G0037930, Dexi3B01G0037940, Dexi5A01G0010680, Dexi5B01G0010920, Dexi5B01G0025660, Dexi9A01G0047930, Dexi9B01G0047340